A KEGG organism pathway
Organism: Aureimonas sp. SA4125 (Prokaryotes > Bacteria > Alphaproteobacteria > Aureimonas)
Projected from a reference pathway through KEGG orthologs, so not all of it need apply to this organism.

## Genes
- Sa4125_t00110: tRNA-Met [K14230]
- Sa4125_t00330: tRNA-Ile [K14230]
- Sa4125_t00440: tRNA-fMet [K14230]
- dnaK (Sa4125_45060): chaperone protein DnaK [K04043]
- groL (Sa4125_03510): 60 kDa chaperonin [K04077; EC 5.6.1.7]
- Sa4125_36810: gamma-glutamylcyclotransferase [K07232; EC 4.3.2.7]

The pathway described above: Integrated stress response (ISR) signaling pathway - Aureimonas sp. SA4125
KEGG pathway auz04156
Class: Cellular Processes > Cell growth and death
